A KEGG organism pathway
Organism: Pantoea phytobeneficialis (Prokaryotes > Bacteria > Enterobacteria > Pantoea)
The steps and any description are KEGG's general ones. This genome's genes are matched to them by orthology.

Reaction sequence 1
(1) 5-Phospho-alpha-D-ribose 1-diphosphate + L-Glutamine => 5-Phosphoribosylamine. 5-Phosphoribosylamine + Diphosphate + L-Glutamate <=> L-Glutamine + 5-Phospho-alpha-D-ribose 1-diphosphate + H2O (R01072, EC 2.4.2.14). Catalysed by amidophosphoribosyltransferase: CTZ24_14815.
(2) 5-Phosphoribosylamine => 5'-Phosphoribosylglycinamide. ATP + 5-Phosphoribosylamine + Glycine <=> ADP + Orthophosphate + 5'-Phosphoribosylglycinamide (R04144, EC 6.3.4.13). Catalysed by phosphoribosylamine---glycine ligase: CTZ24_01220.
(3) 5'-Phosphoribosylglycinamide => 5'-Phosphoribosyl-N-formylglycinamide. 10-Formyltetrahydrofolate + 5'-Phosphoribosylglycinamide <=> Tetrahydrofolate + 5'-Phosphoribosyl-N-formylglycinamide (R04325, EC 2.1.2.2). Catalysed by phosphoribosylglycinamide formyltransferase 1: CTZ24_14085. Alternatively: Formate + ATP + 5'-Phosphoribosylglycinamide <=> ADP + Orthophosphate + 5'-Phosphoribosyl-N-formylglycinamide (R06974, EC 6.3.1.21). Catalysed by phosphoribosylglycinamide formyltransferase 2: CTZ24_17250.
(4) 5'-Phosphoribosyl-N-formylglycinamide => 2-(Formamido)-N1-(5'-phosphoribosyl)acetamidine. ATP + 5'-Phosphoribosyl-N-formylglycinamide + L-Glutamine + H2O <=> ADP + Orthophosphate + 2-(Formamido)-N1-(5'-phosphoribosyl)acetamidine + L-Glutamate (R04463, EC 6.3.5.3). Catalysed by phosphoribosylformylglycinamidine synthase: CTZ24_13780.
(5) 2-(Formamido)-N1-(5'-phosphoribosyl)acetamidine => Aminoimidazole ribotide. ATP + 2-(Formamido)-N1-(5'-phosphoribosyl)acetamidine <=> ADP + Orthophosphate + Aminoimidazole ribotide (R04208, EC 6.3.3.1). Catalysed by phosphoribosylformylglycinamidine cyclo-ligase: CTZ24_14090.
(6) Aminoimidazole ribotide => 5-Carboxyamino-1-(5-phospho-D-ribosyl)imidazole. ATP + Aminoimidazole ribotide + HCO3- <=> ADP + Orthophosphate + 5-Carboxyamino-1-(5-phospho-D-ribosyl)imidazole (R07404, EC 6.3.4.18). Catalysed by 5-(carboxyamino)imidazole ribonucleotide synthase: CTZ24_05190.
(7) 5-Carboxyamino-1-(5-phospho-D-ribosyl)imidazole <=> 1-(5-Phospho-D-ribosyl)-5-amino-4-imidazolecarboxylate (R07405, EC 5.4.99.18). Catalysed by 5-(carboxyamino)imidazole ribonucleotide mutase: purE (CTZ24_05195).
(8) 1-(5-Phospho-D-ribosyl)-5-amino-4-imidazolecarboxylate <=> 1-(5'-Phosphoribosyl)-5-amino-4-(N-succinocarboxamide)-imidazole. ATP + 1-(5-Phospho-D-ribosyl)-5-amino-4-imidazolecarboxylate + L-Aspartate <=> ADP + Orthophosphate + 1-(5'-Phosphoribosyl)-5-amino-4-(N-succinocarboxamide)-imidazole (R04591, EC 6.3.2.6). Catalysed by phosphoribosylaminoimidazole-succinocarboxamide synthase: CTZ24_14160.
(9) 1-(5'-Phosphoribosyl)-5-amino-4-(N-succinocarboxamide)-imidazole <=> 1-(5'-Phosphoribosyl)-5-amino-4-imidazolecarboxamide. 1-(5'-Phosphoribosyl)-5-amino-4-(N-succinocarboxamide)-imidazole <=> Fumarate + 1-(5'-Phosphoribosyl)-5-amino-4-imidazolecarboxamide (R04559, EC 4.3.2.2). Catalysed by adenylosuccinate lyase: CTZ24_08110.
(10) 1-(5'-Phosphoribosyl)-5-amino-4-imidazolecarboxamide => 1-(5'-Phosphoribosyl)-5-formamido-4-imidazolecarboxamide. 10-Formyltetrahydrofolate + 1-(5'-Phosphoribosyl)-5-amino-4-imidazolecarboxamide <=> Tetrahydrofolate + 1-(5'-Phosphoribosyl)-5-formamido-4-imidazolecarboxamide (R04560, EC 2.1.2.3). Catalysed by phosphoribosylaminoimidazolecarboxamide formyltransferase / IMP cyclohydrolase: purH (CTZ24_01225).
(11) 1-(5'-Phosphoribosyl)-5-formamido-4-imidazolecarboxamide <=> IMP. IMP + H2O <=> 1-(5'-Phosphoribosyl)-5-formamido-4-imidazolecarboxamide (R01127, EC 3.5.4.10). Catalysed by phosphoribosylaminoimidazolecarboxamide formyltransferase / IMP cyclohydrolase: purH.

Reaction sequence 2 (genes listed for only part of it)
(1) AMP => IMP. Reaction R00181. No gene is listed for this step.
(2) IMP => Inosine. IMP + H2O <=> Inosine + Orthophosphate (R01126, EC 3.1.3.5, 3.1.3.-). Catalysed by 5'-nucleotidase: CTZ24_05630; 5'/3'-nucleotidase: CTZ24_13105; 5'-nucleotidase / UDP-sugar diphosphatase: ushA (CTZ24_05120); GMP/IMP 5'-nucleotidase: CTZ24_18820.
(3) From the substrate of step 1: AMP => Adenosine. AMP + H2O <=> Adenosine + Orthophosphate (R00183, EC 3.1.3.5). Catalysed by 5'-nucleotidase: CTZ24_05630; 5'/3'-nucleotidase: CTZ24_13105; 5'-nucleotidase / UDP-sugar diphosphatase: ushA.
(4) Adenosine => Inosine. Adenosine + H2O <=> Inosine + Ammonia (R01560, EC 3.5.4.4). Catalysed by adenosine deaminase: CTZ24_09295; purine-nucleoside/S-methyl-5'-thioadenosine phosphorylase / adenosine deaminase: CTZ24_13290, CTZ24_17655.
(5) Inosine <=> Hypoxanthine. Inosine + Orthophosphate <=> Hypoxanthine + alpha-D-Ribose 1-phosphate (R01863, EC 2.4.2.1). Catalysed by purine-nucleoside phosphorylase: deoD (CTZ24_11925); purine-nucleoside/S-methyl-5'-thioadenosine phosphorylase / adenosine deaminase: CTZ24_13290, CTZ24_17655; purine/pyrimidine-nucleoside phosphorylase: CTZ24_04615.
(6) Hypoxanthine => Xanthine. Hypoxanthine + NAD+ + H2O <=> Xanthine + NADH + H+ (R01768, EC 1.17.1.4). Catalysed by xanthine dehydrogenase small subunit: xdhA (CTZ24_10275); xanthine dehydrogenase large subunit: xdhB (CTZ24_10270).
(7) Xanthine => Urate. Xanthine + NAD+ + H2O <=> Urate + NADH + H+ (R02103, EC 1.17.1.4). Catalysed by xanthine dehydrogenase small subunit: xdhA; xanthine dehydrogenase large subunit: xdhB.

Reaction sequence 3
(1) IMP => Xanthosine 5'-phosphate. IMP + NAD+ + H2O <=> Xanthosine 5'-phosphate + NADH + H+ (R01130, EC 1.1.1.205). Catalysed by IMP dehydrogenase: CTZ24_13990.
(2) Xanthosine 5'-phosphate => GMP. ATP + Xanthosine 5'-phosphate + Ammonia <=> AMP + Diphosphate + GMP (R01230, EC 6.3.5.2). Catalysed by GMP synthase (glutamine-hydrolysing): CTZ24_08340, CTZ24_13995. Alternatively: ATP + Xanthosine 5'-phosphate + L-Glutamine + H2O <=> AMP + Diphosphate + GMP + L-Glutamate (R01231, EC 6.3.5.2). Catalysed by GMP synthase (glutamine-hydrolysing): CTZ24_08340, CTZ24_13995.
(3) GMP <=> GDP. ATP + GMP <=> ADP + GDP (R00332, EC 2.7.4.8). Catalysed by guanylate kinase: CTZ24_19965.
(4) GDP <=> GTP. ATP + GDP <=> ADP + GTP (R00330, EC 2.7.4.6). Catalysed by nucleoside-diphosphate kinase: CTZ24_13920.

Reaction sequence 4
(1) IMP => N6-(1,2-Dicarboxyethyl)-AMP. GTP + IMP + L-Aspartate <=> GDP + Orthophosphate + N6-(1,2-Dicarboxyethyl)-AMP (R01135, EC 6.3.4.4). Catalysed by adenylosuccinate synthase: CTZ24_18050.
(2) N6-(1,2-Dicarboxyethyl)-AMP => AMP. N6-(1,2-Dicarboxyethyl)-AMP <=> Fumarate + AMP (R01083, EC 4.3.2.2). Catalysed by adenylosuccinate lyase: CTZ24_08110.
(3) AMP <=> ADP. ATP + AMP <=> 2 ADP (R00127, EC 2.7.4.3). Catalysed by adenylate kinase: CTZ24_05095.
(4) ADP <=> ATP. ATP + NDP <=> ADP + Nucleoside triphosphate (R00331, EC 2.7.4.6). Catalysed by nucleoside-diphosphate kinase: CTZ24_13920.

Reaction sequence 5
(1) ADP => dADP. dADP + Thioredoxin disulfide + H2O <=> Thioredoxin + ADP (R02017, EC 1.17.4.1). Catalysed by ribonucleoside-diphosphate reductase alpha chain: CTZ24_13380, CTZ24_15045; ribonucleoside-diphosphate reductase beta chain: nrdF (CTZ24_13375), CTZ24_15040.
(2) dADP <=> dATP. ATP + dADP <=> ADP + dATP (R01137, EC 2.7.4.6). Catalysed by nucleoside-diphosphate kinase: CTZ24_13920.
(3) New starting compound: GDP => dGDP. dGDP + Thioredoxin disulfide + H2O <=> GDP + Thioredoxin (R02019, EC 1.17.4.1). Catalysed by ribonucleoside-diphosphate reductase alpha chain: CTZ24_13380, CTZ24_15045; ribonucleoside-diphosphate reductase beta chain: nrdF, CTZ24_15040.
(4) dGDP <=> dGTP. ATP + dGDP <=> ADP + dGTP (R01857, EC 2.7.4.6). Catalysed by nucleoside-diphosphate kinase: CTZ24_13920.
(5) New starting compound: CDP => dCDP. dCDP + Thioredoxin disulfide + H2O <=> Thioredoxin + CDP (R02024, EC 1.17.4.1). Catalysed by ribonucleoside-diphosphate reductase alpha chain: CTZ24_13380, CTZ24_15045; ribonucleoside-diphosphate reductase beta chain: nrdF, CTZ24_15040.
(6) dCDP => dCTP. ATP + dCDP <=> ADP + dCTP (R02326, EC 2.7.4.6). Catalysed by nucleoside-diphosphate kinase: CTZ24_13920.
(7) New starting compound: UDP => dUDP. dUDP + Thioredoxin disulfide + H2O <=> Thioredoxin + UDP (R02018, EC 1.17.4.1). Catalysed by ribonucleoside-diphosphate reductase alpha chain: CTZ24_13380, CTZ24_15045; ribonucleoside-diphosphate reductase beta chain: nrdF, CTZ24_15040.
(8) dUDP => dUTP. ATP + dUDP <=> ADP + dUTP (R02331, EC 2.7.4.6). Catalysed by nucleoside-diphosphate kinase: CTZ24_13920.

Reaction sequence 6
(1) GMP => Guanosine. GMP + H2O <=> Guanosine + Orthophosphate (R01227, EC 3.1.3.5, 3.1.3.-). Catalysed by 5'-nucleotidase: CTZ24_05630; 5'/3'-nucleotidase: CTZ24_13105; 5'-nucleotidase / UDP-sugar diphosphatase: ushA; GMP/IMP 5'-nucleotidase: CTZ24_18820.
(2) Guanosine <=> Guanine. Guanosine + Orthophosphate <=> Guanine + alpha-D-Ribose 1-phosphate (R02147, EC 2.4.2.1). Catalysed by purine-nucleoside phosphorylase: deoD; purine-nucleoside/S-methyl-5'-thioadenosine phosphorylase / adenosine deaminase: CTZ24_13290, CTZ24_17655; purine/pyrimidine-nucleoside phosphorylase: CTZ24_04615.
(3) Guanine => Xanthine. Guanine + H2O <=> Xanthine + Ammonia (R01676, EC 3.5.4.3). Catalysed by guanine deaminase: guaD (CTZ24_10280).
(4) Xanthine => Urate. Reaction R02103 (xdhA, xdhB), as in step 7 of reaction sequence 2.

Reaction sequence 7 (genes listed for only part of it)
(1) Xanthine => Urate. Reaction R02103 (xdhA, xdhB), as in step 7 of reaction sequence 2.
(2) Urate => 5-Hydroxyisourate. Urate + NADH + H+ + Oxygen <=> 5-Hydroxyisourate + NAD+ + H2O (R09514, EC 1.14.13.113). Catalysed by FAD-dependent urate hydroxylase: CTZ24_10255.
(3) 5-Hydroxyisourate => 5-Hydroxy-2-oxo-4-ureido-2,5-dihydro-1H-imidazole-5-carboxylate. 5-Hydroxyisourate + H2O <=> 5-Hydroxy-2-oxo-4-ureido-2,5-dihydro-1H-imidazole-5-carboxylate (R06601, EC 3.5.2.17). Catalysed by 5-hydroxyisourate hydrolase: uraH (CTZ24_04180).
(4) 5-Hydroxy-2-oxo-4-ureido-2,5-dihydro-1H-imidazole-5-carboxylate => (S)-Allantoin. 5-Hydroxy-2-oxo-4-ureido-2,5-dihydro-1H-imidazole-5-carboxylate <=> (S)-Allantoin + CO2 (R06604, EC 4.1.1.97). Catalysed by 2-oxo-4-hydroxy-4-carboxy-5-ureidoimidazoline decarboxylase: uraD (CTZ24_04175).
(5) (S)-Allantoin <=> Allantoate. (S)-Allantoin + H2O <=> Allantoate (R02425, EC 3.5.2.5). Catalysed by allantoinase: allB (CTZ24_00365), CTZ24_24800; allantoinase: CTZ24_04115.
(6) Allantoate <=> Urea. Reaction R02422. No gene is listed for this step.

Further reactions
  D-Ribose 5-phosphate => 5-Phospho-alpha-D-ribose 1-diphosphate. ATP + D-Ribose 5-phosphate <=> AMP + 5-Phospho-alpha-D-ribose 1-diphosphate (R01049, EC 2.7.6.1). Catalysed by ribose-phosphate pyrophosphokinase: CTZ24_16925.
  1-(5'-Phosphoribosyl)-5-amino-4-imidazolecarboxamide <=> 5-Amino-4-imidazolecarboxyamide. 1-(5'-Phosphoribosyl)-5-amino-4-imidazolecarboxamide + Diphosphate <=> 5-Amino-4-imidazolecarboxyamide + 5-Phospho-alpha-D-ribose 1-diphosphate (R04378, EC 2.4.2.7). Catalysed by adenine phosphoribosyltransferase: CTZ24_05055.
  AMP => Adenine. AMP + H2O <=> Adenine + D-Ribose 5-phosphate (R00182, EC 3.2.2.4). Catalysed by AMP nucleosidase: CTZ24_16450; pyrimidine/purine-5'-nucleotide nucleosidase: CTZ24_12930.
  Hypoxanthine => IMP. IMP + Diphosphate <=> Hypoxanthine + 5-Phospho-alpha-D-ribose 1-diphosphate (R01132, EC 2.4.2.8). Catalysed by hypoxanthine phosphoribosyltransferase: CTZ24_03720.
  Adenine <=> Deoxyadenosine. Deoxyadenosine + Orthophosphate <=> Adenine + 2-Deoxy-D-ribose 1-phosphate (R02557, EC 2.4.2.1). Catalysed by purine-nucleoside phosphorylase: deoD.
  dAMP <=> dADP. ATP + dAMP <=> ADP + dADP (R01547, EC 2.7.4.3). Catalysed by adenylate kinase: CTZ24_05095.
  dAMP <=> Deoxyadenosine. dAMP + H2O <=> Deoxyadenosine + Orthophosphate (R02088, EC 3.1.3.5, 3.1.3.89). Catalysed by 5'-nucleotidase: CTZ24_05630; 5'/3'-nucleotidase: CTZ24_13105; 5'-deoxynucleotidase: CTZ24_14925; 5'-nucleotidase / UDP-sugar diphosphatase: ushA.
  Deoxyadenosine => Deoxyinosine. Deoxyadenosine + H2O <=> Deoxyinosine + Ammonia (R02556, EC 3.5.4.4). Catalysed by adenosine deaminase: CTZ24_09295.
  Deoxyinosine <=> Hypoxanthine. Deoxyinosine + Orthophosphate <=> Hypoxanthine + 2-Deoxy-D-ribose 1-phosphate (R02748, EC 2.4.2.1). Catalysed by purine-nucleoside phosphorylase: deoD.
  AMP <=> Adenine. AMP + Diphosphate <=> Adenine + 5-Phospho-alpha-D-ribose 1-diphosphate (R00190, EC 2.4.2.7). Catalysed by adenine phosphoribosyltransferase: CTZ24_05055.
  Inosine <=> IMP. ATP + Inosine <=> ADP + IMP (R01131, EC 2.7.1.73). Catalysed by inosine kinase: CTZ24_05105.
  Adenosine <=> Adenine. Adenosine + Orthophosphate <=> Adenine + alpha-D-Ribose 1-phosphate (R01561, EC 2.4.2.1). Catalysed by purine-nucleoside phosphorylase: deoD; purine-nucleoside/S-methyl-5'-thioadenosine phosphorylase / adenosine deaminase: CTZ24_13290, CTZ24_17655; purine/pyrimidine-nucleoside phosphorylase: CTZ24_04615.
  Xanthine => Xanthosine 5'-phosphate. Xanthosine 5'-phosphate + Diphosphate <=> Xanthine + 5-Phospho-alpha-D-ribose 1-diphosphate (R02142, EC 2.4.2.22, 2.4.2.8). Catalysed by hypoxanthine phosphoribosyltransferase: CTZ24_03720; xanthine phosphoribosyltransferase: CTZ24_04265.
  Xanthosine 5'-phosphate => Xanthosine. Xanthosine 5'-phosphate + H2O <=> Xanthosine + Orthophosphate (R02719, EC 3.1.3.5). Catalysed by 5'-nucleotidase: CTZ24_05630; 5'/3'-nucleotidase: CTZ24_13105; 5'-nucleotidase / UDP-sugar diphosphatase: ushA.
  Xanthosine <=> Xanthine. Xanthosine + Orthophosphate <=> Xanthine + alpha-D-Ribose 1-phosphate (R02297, EC 2.4.2.1). Catalysed by purine-nucleoside phosphorylase: deoD; purine/pyrimidine-nucleoside phosphorylase: CTZ24_04615.
  (S)-Allantoin <=> (R)(-)-Allantoin (R03925, EC 5.1.99.3). Catalysed by allantoin racemase: CTZ24_04110.
  Allantoate => (S)-Ureidoglycine. Allantoate + H2O <=> (S)-Ureidoglycine + Ammonia + CO2 (R02423, EC 3.5.3.9). Catalysed by allantoate deiminase: CTZ24_04170.
  Oxalureate => Oxamate + Carbamoyl phosphate. Carbamoyl phosphate + Oxamate <=> Orthophosphate + Oxalureate (R02937, EC 2.1.3.5). Catalysed by oxamate carbamoyltransferase: CTZ24_04125.
  Oxamate => Oxalate + Ammonia. Oxamate + H2O <=> Oxalate + Ammonia (R11617, EC 3.5.1.126). Catalysed by oxamate amidohydrolase: CTZ24_04135.
  (S)-Ureidoglycine => Glycine + Oxalureate. (S)-Ureidoglycine + Glyoxylate <=> Glycine + Oxalureate (R10908, EC 2.6.1.112). Catalysed by (S)-ureidoglycine---glyoxylate transaminase: CTZ24_04165, CTZ24_25950.
  P1,P4-Bis(5'-adenosyl)tetraphosphate => ADP. P1,P4-Bis(5'-adenosyl)tetraphosphate + H2O <=> 2 ADP (R00125, EC 3.6.1.41). Catalysed by bis(5'-nucleosyl)-tetraphosphatase (symmetrical): apaH (CTZ24_03325).
  ATP => AMP. ATP + H2O <=> AMP + Diphosphate (R00087, EC 3.6.1.9). Catalysed by nucleoside triphosphate diphosphatase: CTZ24_13010.
  ATP => 3',5'-Cyclic AMP. ATP <=> 3',5'-Cyclic AMP + Diphosphate (R00089, EC 4.6.1.1). Catalysed by adenylate cyclase, class 1: CTZ24_00855.
  3',5'-Cyclic AMP => AMP. 3',5'-Cyclic AMP + H2O <=> AMP (R00191, EC 3.1.4.53). Catalysed by 3',5'-cyclic-AMP phosphodiesterase: CTZ24_11650.
  ATP => dATP. ATP + Formate <=> dATP + CO2 + H2O (R11634, EC 1.1.98.6). Catalysed by ribonucleoside-triphosphate reductase (formate): CTZ24_02725.
  GMP => IMP. IMP + Ammonia + NADP+ <=> GMP + NADPH + H+ (R01134, EC 1.7.1.7). Catalysed by GMP reductase: CTZ24_03550.
  GMP <=> Guanosine. ATP + Guanosine <=> ADP + GMP (R01228, EC 2.7.1.73). Catalysed by inosine kinase: CTZ24_05105.
  Guanine => GMP. GMP + Diphosphate <=> Guanine + 5-Phospho-alpha-D-ribose 1-diphosphate (R01229, EC 2.4.2.22, 2.4.2.8). Catalysed by hypoxanthine phosphoribosyltransferase: CTZ24_03720; xanthine phosphoribosyltransferase: CTZ24_04265.
  dGTP => dGMP. dGTP + H2O <=> dGMP + Diphosphate (R01855, EC 3.6.1.-). Catalysed by XTP/dITP diphosphohydrolase: CTZ24_12315, CTZ24_22370.
  dGMP <=> Deoxyguanosine. dGMP + H2O <=> Deoxyguanosine + Orthophosphate (R01968, EC 3.1.3.5, 3.1.3.89). Catalysed by 5'-nucleotidase: CTZ24_05630; 5'/3'-nucleotidase: CTZ24_13105; 5'-deoxynucleotidase: CTZ24_14925; 5'-nucleotidase / UDP-sugar diphosphatase: ushA.
  dGMP <=> dGDP. ATP + dGMP <=> ADP + dGDP (R02090, EC 2.7.4.8). Catalysed by guanylate kinase: CTZ24_19965.
  N6-Succino-2-amino-2'-deoxyadenylate => dZMP. N6-Succino-2-amino-2'-deoxyadenylate <=> dZMP + Fumarate (R12851, EC 4.3.2.2). Catalysed by adenylosuccinate lyase: CTZ24_08110.
  dZMP => dZDP. dZMP + ATP <=> dZDP + ADP (R12852, EC 2.7.4.8). Catalysed by guanylate kinase: CTZ24_19965.
  dZDP => dZTP. dZDP + ATP <=> dZTP + ADP (R12853, EC 2.7.4.6). Catalysed by nucleoside-diphosphate kinase: CTZ24_13920.
  Deoxyguanosine <=> Guanine. Deoxyguanosine + Orthophosphate <=> Guanine + 2-Deoxy-D-ribose 1-phosphate (R01969, EC 2.4.2.1). Catalysed by purine-nucleoside phosphorylase: deoD.
  dGTP => Deoxyguanosine. dGTP + H2O <=> Deoxyguanosine + Triphosphate (R01856, EC 3.1.5.1). Catalysed by dGTPase: CTZ24_03840.
  GTP => GMP. GTP + H2O <=> GMP + Diphosphate (R00426, EC 3.6.1.9). Catalysed by nucleoside triphosphate diphosphatase: CTZ24_13010.
  GTP => Guanosine 3'-diphosphate 5'-triphosphate. ATP + GTP <=> AMP + Guanosine 3'-diphosphate 5'-triphosphate (R00429, EC 2.7.6.5). Catalysed by GTP pyrophosphokinase: CTZ24_13005; GTP diphosphokinase / guanosine-3',5'-bis(diphosphate) 3'-diphosphatase: CTZ24_19975.
  Guanosine 3'-diphosphate 5'-triphosphate <=> Guanosine 3',5'-bis(diphosphate). Guanosine 3'-diphosphate 5'-triphosphate + H2O <=> Guanosine 3',5'-bis(diphosphate) + Orthophosphate (R03409, EC 3.6.1.11, 3.6.1.40). Catalysed by exopolyphosphatase / guanosine-5'-triphosphate,3'-diphosphate pyrophosphatase: CTZ24_00745, CTZ24_08190, CTZ24_14045.
  Guanosine 3',5'-bis(diphosphate) <=> GDP. Guanosine 3',5'-bis(diphosphate) + H2O <=> GDP + Diphosphate (R00336, EC 3.1.7.2). Catalysed by GTP diphosphokinase / guanosine-3',5'-bis(diphosphate) 3'-diphosphatase: CTZ24_19975.
  GTP => 3',5'-Cyclic GMP. GTP <=> 3',5'-Cyclic GMP + Diphosphate (R00434, EC 4.6.1.1). Catalysed by adenylate cyclase, class 1: CTZ24_00855.
  GTP => dGTP. GTP + Formate <=> dGTP + CO2 + H2O (R11633, EC 1.1.98.6). Catalysed by ribonucleoside-triphosphate reductase (formate): CTZ24_02725.
  ITP => IDP. ITP + H2O <=> IDP + Orthophosphate (R00719, EC 3.6.1.73). Catalysed by inosine/xanthosine triphosphatase: yjjX (CTZ24_03175).
  IDP <=> ITP. ATP + IDP <=> ADP + ITP (R00722, EC 2.7.4.6). Catalysed by nucleoside-diphosphate kinase: CTZ24_13920.
  ITP => IMP. ITP + H2O <=> IMP + Diphosphate (R00720, EC 3.6.1.66). Catalysed by XTP/dITP diphosphohydrolase: CTZ24_12315, CTZ24_22370; nucleoside triphosphate diphosphatase: CTZ24_13010.
  ADP-ribose => D-Ribose 5-phosphate. ADP-ribose + H2O <=> AMP + D-Ribose 5-phosphate (R01054, EC 3.6.1.13, 3.6.1.-). Catalysed by ADP-ribose diphosphatase: CTZ24_11640; ADP compounds hydrolase: CTZ24_18810.
  alpha-D-Ribose 1-phosphate <=> D-Ribose 5-phosphate (R01057, EC 5.4.2.2, 5.4.2.7). Catalysed by phosphoglucomutase: CTZ24_05690; phosphopentomutase: deoB (CTZ24_11920).
  XTP => Xanthosine 5'-phosphate. XTP + H2O <=> Xanthosine 5'-phosphate + Diphosphate (R02720, EC 3.6.1.66). Catalysed by XTP/dITP diphosphohydrolase: CTZ24_12315, CTZ24_22370.
  dIDP <=> dITP. ATP + dIDP <=> ADP + dITP (R03530, EC 2.7.4.6). Catalysed by nucleoside-diphosphate kinase: CTZ24_13920.
  dITP => 2'-Deoxyinosine 5'-phosphate. dITP + H2O <=> 2'-Deoxyinosine 5'-phosphate + Diphosphate (R03531, EC 3.6.1.66). Catalysed by XTP/dITP diphosphohydrolase: CTZ24_12315, CTZ24_22370.
  2',3'-Cyclic AMP => 3'-AMP. 2',3'-Cyclic AMP + H2O <=> 3'-AMP (R03537, EC 3.1.4.16). Catalysed by 2',3'-cyclic-nucleotide 2'-phosphodiesterase / 3'-nucleotidase: cpdB (CTZ24_17975).
  3'-AMP => Adenosine. 3'-AMP + H2O <=> Adenosine + Orthophosphate (R01562, EC 3.1.3.6). Catalysed by 2',3'-cyclic-nucleotide 2'-phosphodiesterase / 3'-nucleotidase: cpdB; 5'/3'-nucleotidase: CTZ24_13105.
  2',3'-Cyclic GMP => Guanosine 3'-phosphate. 2',3'-Cyclic GMP + H2O <=> Guanosine 3'-phosphate (R05135, EC 3.1.4.16). Catalysed by 2',3'-cyclic-nucleotide 2'-phosphodiesterase / 3'-nucleotidase: cpdB.
  Guanosine 3'-phosphate => Guanosine. Guanosine 3'-phosphate + H2O <=> Guanosine + Orthophosphate (R02148, EC 3.1.3.6). Catalysed by 2',3'-cyclic-nucleotide 2'-phosphodiesterase / 3'-nucleotidase: cpdB; 5'/3'-nucleotidase: CTZ24_13105.
  Sulfate => Adenylyl sulfate. ATP + Sulfate <=> Diphosphate + Adenylyl sulfate (R00529, EC 2.7.7.4). Catalysed by sulfate adenylyltransferase subunit 1: CTZ24_13070; sulfate adenylyltransferase subunit 2: CTZ24_13065.
  Adenylyl sulfate => 3'-Phosphoadenylyl sulfate. ATP + Adenylyl sulfate <=> ADP + 3'-Phosphoadenylyl sulfate (R00509, EC 2.7.1.25). Catalysed by adenylylsulfate kinase: cysC (CTZ24_13075).

This pathway is Purine metabolism - Pantoea phytobeneficialis.
KEGG pathway ppho00230
Class: Metabolism > Nucleotide metabolism

Modules complete in this genome
  De novo purine biosynthesis, PRPP + glutamine => IMP (M00048)
  Adenine ribonucleotide biosynthesis, IMP => ADP,ATP (M00049)
  Guanine ribonucleotide biosynthesis, IMP => GDP,GTP (M00050)
  Deoxyribonucleotide biosynthesis, ADP/GDP/CDP/UDP => dATP/dGTP/dCTP/dUTP (M00053)
  PRPP biosynthesis, ribose-5P => PRPP (M00005)
  Guanine ribonucleotide degradation, GMP => Urate (M00959)
  Adenine ribonucleotide degradation, AMP => Urate (M00958)
